L-arginine biosynthesis in Mola mola

Class: Amino-acid biosynthesis. Proteins placed by automatic annotation (unreviewed entries).

Sub-pathway: L-arginine from L-ornithine and carbamoyl phosphate
Step 2 of 3: argininosuccinate synthase (EC 6.3.4.5). Genes: ENSMMOG00000000112.1 (A0A3Q3VI74)
  L-citrulline + L-aspartate + ATP = 2-(N(omega)-L-arginino)succinate + AMP + diphosphate + H(+) [RHEA:10932]
